A KEGG organism pathway
Organism: Pseudomonas vesperimontis (Prokaryotes > Bacteria > other Gammaproteobacteria > Pseudomonas)
The steps and any description are KEGG's general ones. This genome's genes are matched to them by orthology.
Only part of this genome's gene assignments is listed here.

[Genes]
  ffs (WOB24_10235): signal recognition particle 4.5S RNA [K01983]
  secE (WOB24_02440): preprotein translocase subunit SecE [K03073]
  secG (WOB24_04615): preprotein translocase subunit SecG [K03075]
  yajC (WOB24_13555): preprotein translocase subunit YajC [K03210]

Name of this pathway: Protein export - Pseudomonas vesperimontis
KEGG pathway pvq03060
Class: Genetic Information Processing > Folding, sorting and degradation
